S-adenosyl-L-methionine cycle

Organism: Nicotiana attenuata
Source: Plant Reactome R-NAT-1119501; GO: L-methionine cycle (GO:0033353)

Inferred computationally, by protein orthology, from the curated rice pathway; names of forms and residue numbers follow that pathway's proteins.

Parent pathway: Amino acid metabolism

Steps in order:

Reaction 1: Adenosylhomocysteinase
Equation: AdoHcy + H2O => LHCYS + Ade-Rib
Takes place in: cytosol
Catalysed by: A4A49_04886, adenosylhomocysteinase activity (EC 3.13.2.1)
Where:
  AdoHcy = S-adenosyl-L-homocysteine zwitterion
  LHCYS = L-homocysteine
  Ade-Rib = adenosine
Leads to: step 2

Reaction 2: 5-methyltetrahydropteroyltriglutamate--homocysteine S-methyltransferase
Equation: LHCYS + 5-methyltetrahydropteroyltri-L-glutamate => L-Met + tetrahydropteroyltri-L-glutamate
Takes place in: cytosol
Catalysed by: Homologues of 5-methyltetrahydropteroyltriglutamate--homocysteine methyltransferase (LOC_OS12G42876.1), 5-methyltetrahydropteroyltriglutamate-homocysteine S-methyltransferase activity (EC 2.1.1.14)
Where:
  5-methyltetrahydropteroyltri-L-glutamate = 5-methyltetrahydropteroyltri-L-glutamic acid
  L-Met = L-methionine zwitterion
  tetrahydropteroyltri-L-glutamate = tetrahydropteroyltri-L-glutamic acid
  Homologues of 5-methyltetrahydropteroyltriglutamate--homocysteine methyltransferase (LOC_OS12G42876.1) = any of LOC109213532, LOC109238602, MS1_1, LOC109220679
Follows, from another pathway: cystathionine beta-lyase (in Methionine biosynthesis II)
Leads to: step 3

Reaction 3: Methionine adenosyltransferase
Equation: L-Met + ATP + H2O => AdoMet + Pi + PPi
Takes place in: cytosol
Catalysed by: LOC109235709, methionine adenosyltransferase activity (EC 2.5.1.6)
Where:
  AdoMet = S-adenosyl-L-methionine zwitterion
Leads on, in another pathway, to: 1-aminocyclopropane-1-carboxylate synthase (in Methionine salvage pathway)

Genes (6): A4A49_04886, LOC109213532, LOC109220679, LOC109235709, LOC109238602, MS1_1